A KEGG organism pathway
Organism: Polaribacter vadi (Prokaryotes > Bacteria > Bacteroidota > Polaribacter)
Derived from the reference map by orthology, which does not show that the pathway is active here.

[Reaction sequence 1 (genes listed for only part of it)]
Step 1: L-Aspartate => 4-Phospho-L-aspartate. ATP + L-Aspartate <=> ADP + 4-Phospho-L-aspartate (R00480, EC 2.7.2.4). Catalysed by aspartate kinase: LPB03_12785; bifunctional aspartokinase / homoserine dehydrogenase 1: LPB03_09390, LPB03_13950.
Step 2: 4-Phospho-L-aspartate => L-Aspartate 4-semialdehyde. L-Aspartate 4-semialdehyde + Orthophosphate + NADP+ <=> 4-Phospho-L-aspartate + NADPH + H+ (R02291, EC 1.2.1.11). Catalysed by aspartate-semialdehyde dehydrogenase: LPB03_08150.
Step 3: L-Aspartate 4-semialdehyde <=> L-Homoserine. L-Homoserine + NAD+ <=> L-Aspartate 4-semialdehyde + NADH + H+ (R01773, EC 1.1.1.3). Catalysed by bifunctional aspartokinase / homoserine dehydrogenase 1: LPB03_09390, LPB03_13950. Alternatively: L-Homoserine + NADP+ <=> L-Aspartate 4-semialdehyde + NADPH + H+ (R01775, EC 1.1.1.3). Catalysed by bifunctional aspartokinase / homoserine dehydrogenase 1: LPB03_09390, LPB03_13950.
Step 4: L-Homoserine <=> O-Succinyl-L-homoserine. Reaction R01777. No gene is listed for this step.
Step 5: O-Succinyl-L-homoserine => L-Cystathionine. Reaction R03260. No gene is listed for this step.
Step 6: From the product of step 3: L-Homoserine => O-Phospho-L-homoserine. ATP + L-Homoserine <=> ADP + O-Phospho-L-homoserine (R01771, EC 2.7.1.39). Catalysed by homoserine kinase: LPB03_09395.
Step 7: O-Phospho-L-homoserine => L-Cystathionine. Reaction R13363. No gene is listed for this step.
Step 8: L-Cystathionine => L-Homocysteine. L-Cystathionine + H2O <=> L-Homocysteine + Ammonia + Pyruvate (R01286, EC 4.4.1.13). Catalysed by cysteine-S-conjugate beta-lyase: LPB03_02700, LPB03_12935.
Step 9: L-Homocysteine => L-Methionine. 5-Methyltetrahydrofolate + L-Homocysteine <=> Tetrahydrofolate + L-Methionine (R00946, EC 2.1.1.13). Catalysed by 5-methyltetrahydrofolate--homocysteine methyltransferase: LPB03_14030, LPB03_14035.

[Reaction sequence 2 (genes listed for only part of it)]
Step 1: L-Methionine => S-Adenosyl-L-methionine. Orthophosphate + Diphosphate + S-Adenosyl-L-methionine <=> ATP + L-Methionine + H2O (R00177, EC 2.5.1.6). Catalysed by S-adenosylmethionine synthetase: LPB03_13940.
Step 2: S-Adenosyl-L-methionine => S-Adenosyl-L-homocysteine. Reaction R04858. No gene is listed for this step.
Step 3: S-Adenosyl-L-homocysteine => L-Homocysteine. S-Adenosyl-L-homocysteine + H2O <=> Adenosine + L-Homocysteine (R00192, EC 3.13.2.1). Catalysed by adenosylhomocysteinase: LPB03_08180.
Step 4: L-Serine + L-Homocysteine => L-Cystathionine. L-Serine + L-Homocysteine <=> L-Cystathionine + H2O (R01290, EC 4.2.1.22). Catalysed by cystathionine beta-synthase: LPB03_01645, LPB03_04410.

[Further reactions]
L-Serine <=> O-Acetyl-L-serine. L-Serine + Acetyl-CoA <=> O-Acetyl-L-serine + CoA (R00586, EC 2.3.1.30). Catalysed by serine O-acetyltransferase: LPB03_14020.
L-Methionine => Methanethiol. L-Methionine + H2O <=> Methanethiol + Ammonia + 2-Oxobutanoate (R00654, EC 4.4.1.11). Catalysed by methionine-gamma-lyase: LPB03_14235.
Methanethiol => L-Methionine. O-Acetyl-L-homoserine + Methanethiol <=> L-Methionine + Acetate (R00651, EC 2.5.1.49). Catalysed by O-acetylhomoserine (thiol)-lyase: LPB03_13945.
O-Acetyl-L-homoserine => L-Homocysteine. O-Acetyl-L-homoserine + Hydrogen sulfide <=> L-Homocysteine + Acetate (R01287, EC 2.5.1.49). Catalysed by O-acetylhomoserine (thiol)-lyase: LPB03_13945.
O-Acetyl-L-homoserine => L-Homocysteine. O-Acetyl-L-homoserine + Thiosulfate + Thioredoxin + H+ <=> L-Homocysteine + Sulfite + Thioredoxin disulfide + Acetate (R02026). Catalysed by O-acetylhomoserine (thiol)-lyase: LPB03_13945.
2-Oxobutanoate <=> (S)-2-Aminobutanoate. (S)-2-Aminobutanoate + 2-Oxoglutarate <=> 2-Oxobutanoate + L-Glutamate (R10991, EC 2.6.1.42). Catalysed by branched-chain amino acid aminotransferase: LPB03_00205, LPB03_07370.
O-Succinyl-L-homoserine => L-Homocysteine. O-Succinyl-L-homoserine + Hydrogen sulfide <=> L-Homocysteine + Succinate (R01288, EC 2.5.1.-). Catalysed by O-succinylhomoserine sulfhydrylase: LPB03_13955.
L-Cysteine <=> Pyruvate. L-Cysteine + H2O <=> Hydrogen sulfide + Pyruvate + Ammonia (R00782, EC 4.4.1.13). Catalysed by cysteine-S-conjugate beta-lyase: LPB03_02700, LPB03_12935.
3-Sulfino-L-alanine => 3-Sulfinylpyruvate. 3-Sulfino-L-alanine + 2-Oxoglutarate <=> 3-Sulfinylpyruvate + L-Glutamate (R02619, EC 2.6.1.1). Catalysed by aspartate aminotransferase: LPB03_04355, LPB03_14680.
Mercaptopyruvate => Pyruvate. Mercaptopyruvate + Thioredoxin <=> Hydrogen sulfide + Pyruvate + Thioredoxin disulfide (R03105, EC 2.8.1.2). Catalysed by thiosulfate/3-mercaptopyruvate sulfurtransferase: LPB03_01430.
L-Cysteine <=> Mercaptopyruvate. L-Cysteine + 2-Oxoglutarate <=> Mercaptopyruvate + Glutamate (R00896, EC 2.6.1.1). Catalysed by aspartate aminotransferase: LPB03_04355, LPB03_14680.
L-Cysteate <=> 3-Sulfopyruvate. L-Cysteate + 2-Oxoglutarate <=> 3-Sulfopyruvate + L-Glutamate (R02433, EC 2.6.1.1). Catalysed by aspartate aminotransferase: LPB03_04355, LPB03_14680.
L-Cystine => Thiocysteine. L-Cystine + H2O <=> Pyruvate + Ammonia + Thiocysteine (R02408, EC 4.4.1.13). Catalysed by cysteine-S-conjugate beta-lyase: LPB03_02700, LPB03_12935.
L-Serine => Dehydroalanine. L-Serine <=> Dehydroalanine + H2O (R00590, EC 4.3.1.17). Catalysed by L-serine dehydratase: LPB03_06800.
O-Phospho-L-serine <=> 3-Phosphonooxypyruvate. O-Phospho-L-serine + 2-Oxoglutarate <=> 3-Phosphonooxypyruvate + L-Glutamate (R04173, EC 2.6.1.52). Catalysed by phosphoserine aminotransferase: LPB03_02335.
3-Phosphonooxypyruvate <=> 3-Phospho-D-glycerate. 3-Phospho-D-glycerate + NAD+ <=> 3-Phosphonooxypyruvate + NADH + H+ (R01513, EC 1.1.1.95). Catalysed by D-3-phosphoglycerate dehydrogenase / 2-oxoglutarate reductase: LPB03_02330, LPB03_06915, LPB03_10685.
O-Acetyl-L-serine => S-Sulfo-L-cysteine. O-Acetyl-L-serine + Thiosulfate <=> S-Sulfo-L-cysteine + Acetate (R03132, EC 2.5.1.144). Catalysed by S-sulfo-L-cysteine synthase (O-acetyl-L-serine-dependent): LPB03_14025.
L-Methionine S-oxide => L-Methionine. L-Methionine + Thioredoxin disulfide + H2O <=> L-Methionine S-oxide + Thioredoxin (R02025, EC 1.8.4.14). Catalysed by L-methionine (R)-S-oxide reductase: LPB03_13700.
(2R)-3-Sulfolactate <=> 3-Sulfopyruvate. (2R)-3-Sulfolactate + NAD+ <=> 3-Sulfopyruvate + NADH + H+ (R07136, EC 1.1.1.37). Catalysed by malate dehydrogenase: LPB03_15110.

This pathway is Cysteine and methionine metabolism - Polaribacter vadi.
KEGG pathway pob00270
Class: Metabolism > Amino acid metabolism
